(S)-3-hydroxy-3-methylglutaryl-CoA degradation in Azospirillum cavernae

Class: Metabolic intermediate metabolism. Proteins placed by automatic annotation (unreviewed entries).

Sub-pathway: acetoacetate from (S)-3-hydroxy-3-methylglutaryl-CoA
Step 1 of 1: hydroxymethylglutaryl-CoA lyase (EC 4.1.3.4). Genes: D3877_25755 (A0A418VM27)
  (3S)-3-hydroxy-3-methylglutaryl-CoA = acetoacetate + acetyl-CoA [RHEA:24404]
